One subsystem of iMM1865 (Mouse-GEM), a genome-scale metabolic model of Mus musculus: 185 reactions and 75 genes (part 2 of 2).

- H+ + Oxygen + 3Alpha,7Alpha,12Alpha-Trihydroxy-5Beta-Cholest-24-Enoyl Coenzyme A + NADPH → H2O + NADP+ + 3A,7A,12A-Trihydroxy-5B-24-Oxocholestanoyl Coenzyme A in the peroxisome. Hydroxysteroid (17-beta) dehydrogenase 4, encoded by Hsd17b4.
- CoA + 3A,7A,12A-Trihydroxy-5B-24-Oxocholestanoyl Coenzyme A → Choloyl Coenzyme A + Propanoyl Coenzyme A in the peroxisome. Peroxisomal thiolase 2 (EC 2.3.1.176), encoded by Scp2.
- Glycine + Choloyl Coenzyme A → CoA + Glycocholate in the peroxisome. Bile acid Coenzyme A: amino acid N-acyltransferase (EC 2.3.1.65), encoded by Baat.
- Choloyl Coenzyme A + Taurine → CoA + Taurocholic acid in the peroxisome. Bile acid Coenzyme A: amino acid N-acyltransferase (EC 2.3.1.65), encoded by Baat.
- H2O + Choloyl Coenzyme A ⇌ H+ + CoA + Cholate in the peroxisome. Palmitoyl Coenzyme A Hydrolase, encoded by Acot8 or Acot4 or Baat.
- 3Alpha,7Alpha,12Alpha-Trihydroxy-5Beta-Cholest-24-Enoyl Coenzyme A + H2O → (24R,25R)-3Alpha,7Alpha,12Alpha,24-Tetrahydroxy-5Beta-Cholestan-26-Oyl Coenzyme A in the peroxisome. (24R,25R)-3alpha,7alpha,12alpha,24-tetrahydroxy-5beta-cholestanoyl- CoA hydro-lyase Bile acid biosynthesis EC:4.2.1.107, encoded by Hsd17b4.
- NAD+ + (24R,25R)-3Alpha,7Alpha,12Alpha,24-Tetrahydroxy-5Beta-Cholestan-26-Oyl Coenzyme A → H+ + NADH + 3A,7A,12A-Trihydroxy-5B-24-Oxocholestanoyl Coenzyme A in the peroxisome. Hydroxysteroid (17-beta) dehydrogenase 4 Bile acid biosynthesis EC:1.1.1.35, encoded by Hsd17b4.
- Oxygen + (25R)-3Alpha,7Alpha,12Alpha-Trihydroxy-5Beta-Cholestan-26-Oyl Coenzyme A → Hydrogen Peroxide + 3Alpha,7Alpha,12Alpha-Trihydroxy-5Beta-Cholest-24-Enoyl Coenzyme A in the peroxisome. Acyl-Coenzyme A dehydrogenase family, member 9 Bile acid biosynthesis EC:1.3.3.6, encoded by Acad9.
- ATP + CoA + 3Alpha,7Alpha,12Alpha-Trihydroxy-5Beta-Cholestanoate → AMP + Diphosphate + (25R)-3Alpha,7Alpha,12Alpha-Trihydroxy-5Beta-Cholestan-26-Oyl Coenzyme A in the endoplasmic_reticulum. Very-long-chain-fatty-acid-CoA ligase (EC 6.2.1.7), encoded by Slc27a2.
- Ammonium + ATP + Xanthylic Acid → 2 H+ + AMP + Diphosphate + Guanosine-5'-Monophosphate in the cytoplasm. GMP synthase (EC 6.3.5.2), encoded by Gmps.
- ATP + CoA + Cholate → AMP + Diphosphate + Choloyl Coenzyme A in the endoplasmic_reticulum. Cholate:CoA ligase (AMP-forming) Bile acid biosynthesis EC:6.2.1.7, encoded by Slc27a5.
- Glycine + Choloyl Coenzyme A ⇌ CoA + Glycocholate in the cytoplasm. Choloyl-CoA:glycine N-choloyltransferase Bile acid biosynthesis / Taurine and hypotaurine metabolism EC:2.3.1.65, encoded by Baat.
- 3'-Phosphoadenylyl Sulfate + Glycocholate → H+ + Adenosine 3,5-Bismonophosphate + Glycocholic acid 3-sulfate in the cytoplasm. Glycocholic acid sulfotransferase, encoded by Sult2a1 or Sult2a6 or Sult2a5 or Sult2a3 or Sult2a4.
- Taurine + Choloyl Coenzyme A ⇌ CoA + Taurocholic acid in the cytoplasm. Choloyl-CoA:glycine N-choloyltransferase Bile acid biosynthesis / Taurine and hypotaurine metabolism EC:2.3.1.65, encoded by Baat.
- 3'-Phosphoadenylyl Sulfate + Taurocholic acid → H+ + Adenosine 3,5-Bismonophosphate + Taurocholic acid 3-sulfate in the cytoplasm. Taurocholic acid sulfotransferase, encoded by Sult2a1 or Sult2a6 or Sult2a5 or Sult2a3 or Sult2a4.
- ATP + CoA + Chenodeoxycholate → AMP + Diphosphate + Chenodeoxycholoyl Coenzyme A in the endoplasmic_reticulum. Chenodeoxycholate:CoA ligase (AMP-forming) Bile acid biosynthesis EC:6.2.1.7 (EC 6.2.1.3), encoded by Slc27a5 or Slc27a2.
- H2O + Choloyl Coenzyme A → H+ + CoA + Cholate in the cytoplasm. Palmitoyl Coenzyme A Hydrolase, encoded by Acot6 or Acot3 or Baat or Acot8.
- H2O + NADP+ + Cholate → Oxygen + H+ + NADPH + Deoxycholate in the cytoplasm. RE2112, no gene assigned.
- ATP + CoA + Deoxycholate → AMP + Diphosphate + Deoxycholoyl Coenzyme A in the cytoplasm. Cholate- Coenzyme A Ligase, no gene assigned.
- Taurine + Deoxycholoyl Coenzyme A ⇌ H+ + CoA + Taurodeoxycholic Acid in the cytoplasm. Bile Acid-CoA:Amino Acid N-Acyltransferase, encoded by Baat.
- 3'-Phosphoadenylyl Sulfate + Taurodeoxycholic Acid → H+ + Adenosine 3,5-Bismonophosphate + Taurodeoxycholic acid 3-sulfate in the cytoplasm. Taurodeoxycholic acid sulfotransferase, encoded by Sult2a1 or Sult2a6 or Sult2a5 or Sult2a3 or Sult2a4.
- H+ + Glycine + Deoxycholate ⇌ H2O + Glycodeoxycholic Acid in the cytoplasm. Glycodeoxycholate Amidohydrolase, no gene assigned.
- 3'-Phosphoadenylyl Sulfate + Glycodeoxycholic Acid → H+ + Adenosine 3,5-Bismonophosphate + Glycodeoxycholic acid 3-sulfate in the cytoplasm. Glycodeoxycholic acid sulfotransferase, encoded by Sult2a1 or Sult2a6 or Sult2a5 or Sult2a3 or Sult2a4.
- Oxygen + H+ + NADPH + Deoxycholate → 2 H2O + NADP+ + 3-dehydro-Deoxycholate in the cytoplasm. 3-dehydro-deoxycholic acid formation, encoded by Cyp3a25 or Cyp3a13 or Cyp3a16 or Cyp3a44 or Cyp3a11 or Cyp3a59 or Cyp3a57 or Cyp3a41b.
- Uridine-5'-Diphosphate-Glucuronate + Deoxycholate → Uridine Diphosphate + Deoxycholic acid-24glucuronide, CDA-24G in the cytoplasm. UDP-Glucuronosyltransferase (UGT) cytosolic (deoxycholic acid), encoded by Ugt2b35 or Ugt2b36 or Ugt2a1.
- Uridine-5'-Diphosphate-Glucuronate + Deoxycholate → Uridine Diphosphate + Deoxycholic acid-3glucuronide, CDA-3G in the cytoplasm. UDP-Glucuronosyltransferase (UGT) cytosolic (deoxycholic acid), encoded by Ugt2b35 or Ugt2b36 or Ugt2a1.
- 3'-Phosphoadenylyl Sulfate + Deoxycholate → H+ + Adenosine 3,5-Bismonophosphate + Deoxycholic acid 3-sulfate in the cytoplasm. Deoxycholic acid sulfotransferase, encoded by Sult2a1 or Sult2a6 or Sult2a5 or Sult2a3 or Sult2a4.
- Oxygen + H+ + NADPH + Cholate → 2 H2O + NADP+ + 3-Dehydrocholic acid; 3oxo-7alpha,12alpha-Dihydroxy-5beta-cholan-24-oic acid in the cytoplasm. 3-dehydrocholic acid formation, encoded by Cyp3a25 or Cyp3a13 or Cyp3a16 or Cyp3a44 or Cyp3a11 or Cyp3a59 or Cyp3a57 or Cyp3a41b.
- Cholate + Uridine-5'-Diphosphate-Glucuronate → Uridine Diphosphate + Cholic acid-24glucuronide, CA-24G in the cytoplasm. UDP-Glucuronosyltransferase (UGT) cytosolic (cholic acid), encoded by Ugt2a1.
- 3'-Phosphoadenylyl Sulfate + Cholate → H+ + Adenosine 3,5-Bismonophosphate + Cholic acid 3-sulfate in the cytoplasm. Cholic acid sulfotransferase, encoded by Sult2a1 or Sult2a6 or Sult2a5 or Sult2a3 or Sult2a4.
- NADP+ + H2O + Cholate → H+ + NADPH + Oxygen + Deoxycholate in the endoplasmic_reticulum. RE2112R, encoded by Cyp7a1.
- ATP + CoA + Deoxycholate → AMP + Diphosphate + Deoxycholoyl Coenzyme A in the endoplasmic_reticulum. Cholate- Coenzyme A Ligase, encoded by Slc27a5.
- Uridine-5'-Diphosphate-Glucuronate + Deoxycholate → Uridine Diphosphate + Deoxycholic acid-24glucuronide, CDA-24G in the endoplasmic_reticulum. UDP-Glucuronosyltransferase (UGT) ER (deoxycholic acid), encoded by Ugt2b35 or Ugt2b36 or Ugt2a1.
- Uridine-5'-Diphosphate-Glucuronate + Deoxycholate → Uridine Diphosphate + Deoxycholic acid-3glucuronide, CDA-3G in the endoplasmic_reticulum. UDP-Glucuronosyltransferase (UGT) ER (deoxycholic acid), encoded by Ugt2b35 or Ugt2b36 or Ugt2a1.
- Oxygen + H+ + NADPH + Lithocholate → H2O + NADP+ + Deoxycholate in the cytoplasm. RE2636, no gene assigned.
- H+ + NADPH + Oxygen + Lithocholate → NADP+ + H2O + Deoxycholate in the endoplasmic_reticulum. RE2636, encoded by Cyp8b1.
- ATP + Taurine + Lithocholate → H+ + AMP + Diphosphate + Taurolithocholate in the cytoplasm. Bile Acid-CoA:Amino Acid N-Acyltransferase, encoded by Baat.
- 3'-Phosphoadenylyl Sulfate + Taurolithocholate → H+ + Adenosine 3,5-Bismonophosphate + Sulfotaurolithocholate in the cytoplasm. Taurolithocholic Acid 3-Sulfate, encoded by Sult2a1 or Sult2a6 or Sult2a5 or Sult2a3 or Sult2a4.
- ATP + Taurine + Lithocholate → H+ + AMP + Diphosphate + Taurolithocholate in the peroxisome. Bile Acid-CoA:Amino Acid N-Acyltransferase, encoded by Baat.
- ATP + Glycine + Lithocholate → H+ + AMP + Diphosphate + Glycolithocholate in the cytoplasm. Bile Acid-CoA:Amino Acid N-Acyltransferase, encoded by Baat.
- 3'-Phosphoadenylyl Sulfate + Glycolithocholate → H+ + Adenosine 3,5-Bismonophosphate + Sulfoglycolithocholate in the cytoplasm. Formation of Sulfoglycolithocholate, encoded by Sult2a1 or Sult2a6 or Sult2a5 or Sult2a3 or Sult2a4.
- H2O + Sulfoglycolithocholate → H+ + Sulfate + Glycolithocholate in the cytoplasm. Steryl-Sulfatase, encoded by Sts.
- CoA + 3A,7A,12A-Trihydroxy-5B-24-Oxocholestanoyl Coenzyme A → Propanoyl Coenzyme A + Choloyl Coenzyme A in the mitochondrion. Propanoyl Coenzyme A C-Acyltransferase, encoded by Acaa1b or Scp2 or Myo5b.
- H2O + Choloyl Coenzyme A ⇌ H+ + CoA + Cholate in the mitochondrion. Palmitoyl Coenzyme A Hydrolase, encoded by Acot2 or Acot7.
- H2O + Propanoyl Coenzyme A → H+ + CoA + Propionate in the mitochondrion. Palmitoyl Coenzyme A Hydrolase, encoded by Acot2 or Acot7.
- Oxygen + H+ + NADPH + Cholesterol → H2O + NADP+ + (24S)-24-Hydroxycholesterol in the cytoplasm. Cholesterol 24-Hydroxylase, encoded by Cyp46a1.
- Oxygen + H+ + NADPH + (24S)-24-Hydroxycholesterol → H2O + NADP+ + (24S)-7Alpha,24-Dihydroxycholesterol in the cytoplasm. 24-Hydroxycholesterol 7Alpha-Hydroxylase, encoded by Cyp39a1.
- NAD+ + (24S)-7Alpha,24-Dihydroxycholesterol → H+ + NADH + 7Alpha,24-Dihydroxycholest-4-En-3-One in the cytoplasm. Cholest-5-Ene-3Beta, 7Alpha-Diol 3Beta-Dehydrogenase, encoded by Hsd3b7.
- Oxygen + H+ + NADPH + 7Alpha,24-Dihydroxycholest-4-En-3-One → H2O + NADP+ + 4-Cholesten-7',12',24-Triol-3-One in the cytoplasm. 7Alpha-Hydroxycholest-4-En-3-One 12Alpha-Hydroxylase, encoded by Cyp8b1.
- H+ + NADPH + 4-Cholesten-7',12',24-Triol-3-One → NADP+ + 7Alpha,24-Dihydroxy-5Beta-Cholestan-3-One in the cytoplasm. Delta4-3-Oxosteroid 5Beta-Reductase, encoded by Akr1d1.
- H+ + NADPH + 7Alpha,24-Dihydroxy-5Beta-Cholestan-3-One → NADP+ + 5Beta-Cholestan-3Alpha,7Alpha,12Alpha,24(S)-Tetrol in the cytoplasm. 3Alpha-Hydroxysteroid 3-Dehydrogenase (Si-Specific), encoded by Akr1c6.
- H+ + NADPH + 7Alpha,24-Dihydroxycholest-4-En-3-One → NADP+ + 7Alpha,24Alpha-Dihydroxy-5Beta-Cholestan-3-One in the cytoplasm. Delta4-3-Oxosteroid 5Beta-Reductase, encoded by Akr1d1.
- H+ + NADPH + 7Alpha,24Alpha-Dihydroxy-5Beta-Cholestan-3-One → NADP+ + 5Beta-Cholestane-3Alpha,7Alpha,24-Triol in the cytoplasm. 3Alpha-Hydroxysteroid 3-Dehydrogenase (Si-Specific), encoded by Akr1c6.
- H+ + NADPH + Oxygen + 5Beta-Cholestan-3Alpha,7Alpha,12Alpha,24(S)-Tetrol → H2O + NADP+ + 5Beta-Cholestan-3Alpha,7Alpha,12Alpha,24(S),27-Pentol in the mitochondrion. Cholestanetriol 26-Monooxygenase, encoded by Cyp27a1.
- NADP+ + 5Beta-Cholestan-3Alpha,7Alpha,12Alpha,24(S),27-Pentol → H+ + NADPH + 3Alpha,7Alpha,12Alpha,24-Tetrahydroxy-5Beta-Cholestan-26-Al in the mitochondrion. Cholestanetriol 26-Monooxygenase, encoded by Cyp27a1.
- 3 H+ + NADPH + Oxygen + 3Alpha,7Alpha,12Alpha,24-Tetrahydroxy-5Beta-Cholestan-26-Al → H2O + NADP+ + TetraHCA in the mitochondrion. Cholestanetriol 26-Monooxygenase, encoded by Cyp27a1.
- H+ + NADPH + Oxygen + 5Beta-Cholestane-3Alpha,7Alpha,24-Triol → H2O + NADP+ + 5Beta-Cholestane-3Alpha,7Alpha,24,26-Tetrol in the mitochondrion. Cholestanetriol 26-Monooxygenase, encoded by Cyp27a1.
- H+ + NADPH + Oxygen + 5Beta-Cholestane-3Alpha,7Alpha,24,26-Tetrol → 2 H2O + NADP+ + 3Alpha,7Alpha,24-Trihydroxy-5Beta-Cholestan-26-Al in the mitochondrion. Cholestanetriol 26-Monooxygenase, encoded by Cyp27a1.
- NADPH + Oxygen + 3Alpha,7Alpha,24-Trihydroxy-5Beta-Cholestan-26-Al → H2O + NADP+ + 3,7,24THCA in the mitochondrion. Cholestanetriol 26-Monooxygenase, encoded by Cyp27a1.
- ATP + CoA + TetraHCA → H2O + AMP + Diphosphate + 25(R)Tetrahca Coenzyme A in the cytoplasm. Cholate Coenzyme A Ligase, encoded by Slc27a5 or Slc27a2.
- ATP + H+ + CoA + Hydroxide Ion + 3,7,24THCA → H2O + AMP + Diphosphate + 3,7,24Thca Coenzyme A in the cytoplasm. Cholate Coenzyme A Ligase, encoded by Slc27a5 or Slc27a2.
- 25(R)Tetrahca Coenzyme A → (24R,25R)-3Alpha,7Alpha,12Alpha,24-Tetrahydroxy-5Beta-Cholestan-26-Oyl Coenzyme A in the peroxisome. Alpha-Methylacyl Coenzyme A Racemase, encoded by Amacr.
- 3,7,24Thca Coenzyme A → 3Alpha,7Alpha,24-Trihydroxy-5Beta-Cholestanoyl Coenzyme A in the peroxisome. Alpha-Methylacyl Coenzyme A Racemase, encoded by Amacr.
- H+ + NADPH + Oxygen + Cholesterol → H2O + NADP+ + 27-Hydroxycholesterol in the mitochondrion. Cholestanetriol 26-Monooxygenase, encoded by Cyp27a1.
- Oxygen + H+ + NADPH + 27-Hydroxycholesterol → H2O + NADP+ + 7Alpha,27-Dihydroxycholesterol in the cytoplasm. 25/26-Hydroxycholesterol 7Alpha-Hydroxylase, encoded by Cyp7b1.
- NAD+ + 7Alpha,27-Dihydroxycholesterol → H+ + NADH + 7Alpha,26-Dihydroxycholest-4-En-3-One in the cytoplasm. Cholest-5-Ene-3Beta, 7Alpha-Diol 3Beta-Dehydrogenase, encoded by Hsd3b7.
- Oxygen + H+ + NADPH + 7Alpha,26-Dihydroxycholest-4-En-3-One → H2O + NADP+ + 7Alpha,12Alpha,26-Trihydroxycholest-4-En-3-One in the cytoplasm. 7Alpha-Hydroxycholest-4-En-3-One 12Alpha-Hydroxylase, encoded by Cyp8b1.
- H+ + NADPH + 7Alpha,12Alpha,26-Trihydroxycholest-4-En-3-One → NADP+ + 5Beta-Cholestan-7Alpha,12Alpha,27-Triol-3-One in the cytoplasm. Delta4-3-Oxosteroid 5Beta-Reductase, encoded by Akr1d1.
- H+ + NADPH + 5Beta-Cholestan-7Alpha,12Alpha,27-Triol-3-One → NADP+ + 5Beta-Cholestane-3Alpha,7Alpha,12Alpha,26-Tetrol in the cytoplasm. 3Alpha-Hydroxysteroid 3-Dehydrogenase (Si-Specific), encoded by Akr1c6.
- H+ + NADPH + 7Alpha,26-Dihydroxycholest-4-En-3-One → NADP+ + 7Alpha,26-Dihydroxy-5Beta-Cholestan-3-One in the cytoplasm. Delta4-3-Oxosteroid 5Beta-Reductase, encoded by Akr1d1.
- H+ + NADPH + 7Alpha,26-Dihydroxy-5Beta-Cholestan-3-One → NADP+ + 5Beta-Cholestane-3Alpha,7Alpha,26-Triol in the cytoplasm. 3Alpha-Hydroxysteroid 3-Dehydrogenase (Si-Specific), encoded by Akr1c6.
- H+ + NADPH + Oxygen + Cholesterol → NADP+ + H2O + 20-Hydroxycholesterol in the endoplasmic_reticulum. Cholesterol 25-Hydroxylase, encoded by Ch25h.
- NAD+ + 20-Hydroxycholesterol → H+ + NADH + 7Alpha-Hydroxycholest-4-En-3-One in the endoplasmic_reticulum. 3Beta-Hydroxy-Delta5-Steroid Dehydrogenase, encoded by Hsd3b6 or Hsd3b1 or Hsd3b5 or Hsd3b3 or Hsd3b2 or Hsd3b4 or Hsd3b8.
- H+ + NADPH + Oxygen + Cholesterol → NADP+ + H2O + 27-Hydroxycholesterol in the endoplasmic_reticulum. Cholesterol 25-Hydroxylase, encoded by Ch25h.
- H+ + NADPH + Oxygen + 27-Hydroxycholesterol → NADP+ + H2O + 7Alpha,27-Dihydroxycholesterol in the endoplasmic_reticulum. Oxysterol 7alpha-hydroxylase (EC 1.14.13.17), encoded by Cyp7b1.
- Oxygen + H+ + NADPH + Cholesterol → H2O + NADP+ + 27-Hydroxycholesterol in the cytoplasm. Cholesterol 25-Hydroxylase, encoded by Ch25h.
- Oxygen + H+ + NADPH + 27-Hydroxycholesterol → H2O + NADP+ + 7Alpha,27-Dihydroxycholesterol in the cytoplasm. RE1803 (EC 1.14.13.17), no gene assigned.
- Oxygen + 2 H+ + NADPH + Lithocholate → H2O + NADP+ + Hyodesoxycholic Acid in the cytoplasm. Lithocholic acid 1beta-hydroxylase, encoded by Cyp3a25 or Cyp3a13 or Cyp3a16 or Cyp3a44 or Cyp3a11 or Cyp3a59 or Cyp3a57 or Cyp3a41b.
- Uridine-5'-Diphosphate-Glucuronate + Hyodesoxycholic Acid → H+ + Uridine Diphosphate + Hyodeoxycholic acid-24glucuronide, HDCA-24G in the cytoplasm. UDP-Glucuronosyltransferase (UGT) cytosolic (hyodeoxycholic acid), encoded by Ugt1a2 or Ugt2a1 or Ugt2a3.
- Uridine-5'-Diphosphate-Glucuronate + Hyodesoxycholic Acid → H+ + Uridine Diphosphate + Hyodeoxycholic acid-6glucuronide, HDCA-6G in the cytoplasm. UDP-Glucuronosyltransferase (UGT) cytosolic (hyodeoxycholic acid), encoded by Ugt2b38 or Ugt2b34 or Ugt2b37 or Ugt2b5 or Ugt2b36 or Ugt2b35 or Ugt2b1 or Ugt2a1 or Ugt2a3.
- (25R)-3Alpha,7Alpha,12Alpha-Trihydroxy-5Beta-Cholestan-26-Oyl Coenzyme A → (25S)-3Alpha,7Alpha,12Alpha-Trihydroxy-5Beta-Cholestan-26-Oyl Coenzyme A in the mitochondrion. Alpha-Methylacyl Coenzyme A Racemase, encoded by Amacr.
- Oxygen + (25S)-3Alpha,7Alpha,12Alpha-Trihydroxy-5Beta-Cholestan-26-Oyl Coenzyme A → Hydrogen Peroxide + 3Alpha,7Alpha,12Alpha-Trihydroxy-5Beta-Cholest-24-Enoyl Coenzyme A in the mitochondrion. Acyl Coenzyme A Oxidase, encoded by Acox3 or Acox1.
- Oxygen + H+ + NADPH + Lithocholate → 2 H2O + NADP+ + 3-dehydro-Lithocholate in the cytoplasm. 3-dehydro-lithocholic acid formation, encoded by Cyp3a25 or Cyp3a13 or Cyp3a16 or Cyp3a44 or Cyp3a11 or Cyp3a59 or Cyp3a57 or Cyp3a41b.
- Uridine-5'-Diphosphate-Glucuronate + Cholate → Uridine Diphosphate + Cholic acid-24glucuronide, CA-24G in the endoplasmic_reticulum. UDP-Glucuronosyltransferase (UGT) (cholic acid), encoded by Ugt2a1.
- Uridine-5'-Diphosphate-Glucuronate + Chenodeoxycholate → Uridine Diphosphate + Chenodeoxycholic acid-24glucuronide, CDCA-24G in the endoplasmic_reticulum. UDP-Glucuronosyltransferase (UGT) (chenodeoxycholic acid), encoded by Ugt1a2 or Ugt2a1 or Ugt2a3.
- Uridine-5'-Diphosphate-Glucuronate + Chenodeoxycholate → Uridine Diphosphate + Chenodeoxycholic acid-3glucuronide, CDCA-3G in the endoplasmic_reticulum. UDP-Glucuronosyltransferase (UGT) ER (chenodeoxycholic acid), encoded by Ugt2b35 or Ugt2b36 or Ugt2a1 or Ugt2a3.
- Uridine-5'-Diphosphate-Glucuronate + Hyocholic acid; gamma-Muricholate → Uridine Diphosphate + Hyocholic acid-24glucuronide, HCA-24G in the endoplasmic_reticulum. UDP-Glucuronosyltransferase (UGT) (hyocholic acid), encoded by Ugt2b35 or Ugt2b36 or Ugt2a1 or Ugt2a3.
- Uridine-5'-Diphosphate-Glucuronate + Hyocholic acid; gamma-Muricholate → Uridine Diphosphate + Hyocholic acid-6glucuronide, HCA-6G in the endoplasmic_reticulum. UDP-Glucuronosyltransferase (UGT) ER (hyocholic acid), encoded by Ugt2b38 or Ugt2b34 or Ugt2b37 or Ugt2b5 or Ugt2b36 or Ugt2b35 or Ugt2b1.
- Uridine-5'-Diphosphate-Glucuronate + Hyodesoxycholic Acid → H+ + Uridine Diphosphate + Hyodeoxycholic acid-24glucuronide, HDCA-24G in the endoplasmic_reticulum. UDP-Glucuronosyltransferase (UGT) (hyodeoxycholic acid), encoded by Ugt1a2 or Ugt2a1 or Ugt2a3.
- Uridine-5'-Diphosphate-Glucuronate + Hyodesoxycholic Acid → H+ + Uridine Diphosphate + Hyodeoxycholic acid-6glucuronide, HDCA-6G in the endoplasmic_reticulum. UDP-Glucuronosyltransferase (UGT) ER (hyodeoxycholic acid), encoded by Ugt2b38 or Ugt2b34 or Ugt2b37 or Ugt2b5 or Ugt2b36 or Ugt2b35 or Ugt2b1 or Ugt2a1 or Ugt2a3.
- Uridine-5'-Diphosphate-Glucuronate + Lithocholate → Uridine Diphosphate + Lithocholic acid-24glucuronide, CDCA-24G in the cytoplasm. UDP-Glucuronosyltransferase (UGT) cytosolic (lithocholic acid), encoded by Ugt1a2 or Ugt2b35 or Ugt2b36 or Ugt2a1 or Ugt2a3.
- Uridine-5'-Diphosphate-Glucuronate + Lithocholate → Uridine Diphosphate + Lithocholic acid-24glucuronide, CDCA-24G in the endoplasmic_reticulum. UDP-Glucuronosyltransferase (UGT) ER (lithocholic acid), encoded by Ugt1a2 or Ugt2b35 or Ugt2b36 or Ugt2a1 or Ugt2a3.
- Uridine-5'-Diphosphate-Glucuronate + Lithocholate → Uridine Diphosphate + Lithocholic acid-3glucuronide, CDCA-3G in the cytoplasm. UDP-Glucuronosyltransferase (UGT) cytosolic (lithocholic acid), encoded by Ugt2b35 or Ugt2b36 or Ugt2a1 or Ugt2a3.
- Uridine-5'-Diphosphate-Glucuronate + Lithocholate → Uridine Diphosphate + Lithocholic acid-3glucuronide, CDCA-3G in the endoplasmic_reticulum. UDP-Glucuronosyltransferase (UGT) ER (lithocholic acid), encoded by Ugt2b35 or Ugt2b36 or Ugt2a1 or Ugt2a3.
- 3'-Phosphoadenylyl Sulfate + Lithocholate → H+ + Adenosine 3,5-Bismonophosphate + Lithocholic acid 3-sulfate in the cytoplasm. Lithocholic acid sulfotransferase, encoded by Sult2a1 or Sult2a6 or Sult2a5 or Sult2a3 or Sult2a4.

Subsystem: Bile acid synthesis